CTP biosynthesis via de novo pathway in Pseudoalteromonas arctica

Class: Pyrimidine metabolism. Proteins placed by automatic annotation (unreviewed entries).

Sub-pathway: UDP from UMP (UMPK route)
Step 1 of 1: UMP kinase (EC 2.7.4.22). Genes: pyrH (HHO47_10570, A0A7Y0HB53)
  UMP + ATP = UDP + ADP [RHEA:24400]

Sub-pathway: CTP from UDP
Step 2 of 2: CTP synthase (glutamine hydrolyzing) (EC 6.3.4.2). Genes: pyrG (HHO47_08910, A0A7Y0DST0)
  UTP + L-glutamine + ATP + H2O = CTP + L-glutamate + ADP + phosphate + 2 H(+) [RHEA:26426]
  UTP + NH4(+) + ATP = CTP + ADP + phosphate + 2 H(+) [RHEA:16597]
  L-glutamine + H2O = L-glutamate + NH4(+) [RHEA:15889]
